Ascorbate and aldarate metabolism - Streptacidiphilus sp. P02-A3a
KEGG pathway strh00053
Organism: Streptacidiphilus sp. P02-A3a (Prokaryotes > Bacteria > Actinomycetota > Streptacidiphilus)
Derived from the reference map by orthology, which does not show that the pathway is active here.
Class: Metabolism > Carbohydrate metabolism

Reactions:
UDP-glucose => UDP-glucuronate. UDP-glucose + H2O + 2 NAD+ <=> UDP-glucuronate + 2 NADH + 2 H+ (R00286, EC 1.1.1.22). Catalysed by UDPglucose 6-dehydrogenase: GXP74_05935.
L-Ribulose 5-phosphate <=> D-Xylulose 5-phosphate (R05850, EC 5.1.3.4). Catalysed by L-ribulose-5-phosphate 4-epimerase: GXP74_27440.
L-Galactose => L-Galactono-1,4-lactone. L-Galactose + NAD+ <=> L-Galactono-1,4-lactone + NADH + H+ (R07675, EC 1.1.1.122). Catalysed by D-threo-aldose 1-dehydrogenase: GXP74_15920, GXP74_27315.
D-Glucuronolactone <=> D-Glucarate. D-Glucuronolactone + NAD+ + 2 H2O <=> D-Glucarate + NADH + H+ (R02957, EC 1.2.1.3). Catalysed by aldehyde dehydrogenase (NAD+): GXP74_08850, GXP74_09290, GXP74_18730, GXP74_34595.
D-Glucarate <=> 5-Dehydro-4-deoxy-D-glucarate. D-Glucarate <=> 5-Dehydro-4-deoxy-D-glucarate + H2O (R02752, EC 4.2.1.40). Catalysed by glucarate dehydratase: GXP74_00995.
5-Dehydro-4-deoxy-D-glucarate <=> 2,5-Dioxopentanoate. 5-Dehydro-4-deoxy-D-glucarate <=> 2,5-Dioxopentanoate + H2O + CO2 (R02279, EC 4.2.1.41). Catalysed by 5-dehydro-4-deoxyglucarate dehydratase: GXP74_00990.
2,5-Dioxopentanoate <=> 2-Oxoglutarate. 2,5-Dioxopentanoate + NADP+ + H2O <=> 2-Oxoglutarate + NADPH + H+ (R00264, EC 1.2.1.3). Catalysed by aldehyde dehydrogenase (NAD+): GXP74_08850, GXP74_09290, GXP74_18730, GXP74_34595.
D-Glucarate <=> 2-Dehydro-3-deoxy-D-glucarate. D-Glucarate <=> 2-Dehydro-3-deoxy-D-glucarate + H2O (R08056, EC 4.2.1.40). Catalysed by glucarate dehydratase: GXP74_00995.
D-Galacturonate => D-Galactaro-1,5-lactone. D-Galacturonate + NAD+ <=> D-Galactaro-1,5-lactone + NADH + H+ (R10841, EC 1.1.1.203). Catalysed by uronate dehydrogenase: GXP74_30910.
